# Bacterial secretion system - Nocardioides faecalis
KEGG pathway nfc03070
Organism: Nocardioides faecalis (Prokaryotes > Bacteria > Actinomycetota > Nocardioides)
Genes are placed on KEGG's reference pathway by orthology. The organism may not use every step.
Class: Environmental Information Processing > Membrane transport

Genes:
secD (KG111_07960): protein translocase subunit SecD [K03072]
secF (KG111_07965): protein translocase subunit SecF [K03074]
secE (KG111_02255): preprotein translocase subunit SecE [K03073]
secG (KG111_08725): preprotein translocase subunit SecG [K03075]
secY (KG111_14140): preprotein translocase subunit SecY [K03076]
yajC (KG111_07955): preprotein translocase subunit YajC [K03210]
yidC (KG111_18110): membrane protein insertase YidC [K03217]
secA (KG111_12810): preprotein translocase subunit SecA [K03070; EC 7.4.2.8]
ftsY (KG111_05265): signal recognition particle-docking protein FtsY [K03110]
ffh (KG111_05300): signal recognition particle protein [K03106; EC 3.6.5.4]
tatB (KG111_12790): twin-arginine translocase subunit TatB [K03117]
tatC (KG111_09335): twin-arginine translocase subunit TatC [K03118]
